Organism: Marinobacter adhaerens HP15. Proteins placed by automatic annotation (unreviewed entries).

Sub-pathway: AMP from IMP
Step 1 of 2: adenylosuccinate synthase (EC 6.3.4.4). Genes: purA (HP15_2494, E4PHX0)
  IMP + L-aspartate + GTP = N(6)-(1,2-dicarboxyethyl)-AMP + GDP + phosphate + 2 H(+) [RHEA:15753]
Step 2 of 2: adenylosuccinate lyase (EC 4.3.2.2). Genes: purB (HP15_2088, E4PRE3)
  N(6)-(1,2-dicarboxyethyl)-AMP = fumarate + AMP [RHEA:16853]
  (2S)-2-[5-amino-1-(5-phospho-beta-D-ribosyl)imidazole-4-carboxamido]succinate = 5-amino-1-(5-phospho-beta-D-ribosyl)imidazole-4-carboxamide + fumarate [RHEA:23920]

Pathway: AMP biosynthesis via de novo pathway (purine metabolism) in Marinobacter adhaerens HP15.
